Organism: Triticum turgidum
Source: MapMan bin assignment (PLAZA 5.0)

Genes assigned to this bin (4):
TRITD5Av1G132670, TRITD5Bv1G111700, TRITD6Av1G002730, TRITD6Bv1G004070

MapMan bin: Protein homeostasis > ubiquitin-proteasome system > ubiquitin-fold protein conjugation > RUB/NEDD8 conjugation (neddylation) > RUB conjugation E2 protein (RCE1)
Identifier: 19.2.2.3.3
Parent bin: Protein homeostasis > ubiquitin-proteasome system > ubiquitin-fold protein conjugation > RUB/NEDD8 conjugation (neddylation)
